Organism: Sphingopyxis witflariensis. Proteins placed by automatic annotation (unreviewed entries).

Member: UDP-N-acetylglucosamine diphosphorylase (EC 2.7.7.23); glucosamine-1-phosphate N-acetyltransferase (EC 2.3.1.157). Genes: glmU (CDQ91_00780, A0A246K6Q9)
  N-acetyl-alpha-D-glucosamine 1-phosphate + UTP + H(+) = UDP-N-acetyl-alpha-D-glucosamine + diphosphate [RHEA:13509]
  alpha-D-glucosamine 1-phosphate + acetyl-CoA = N-acetyl-alpha-D-glucosamine 1-phosphate + CoA + H(+) [RHEA:13725]

Pathway: LPS lipid A biosynthesis (bacterial outer membrane biogenesis) in Sphingopyxis witflariensis.
